AGORA2 Clostridium stercorarium subsp stercorarium DSM 8532: Tryptophan metabolism
Organism: Clostridium stercorarium subsp stercorarium DSM 8532
8 reactions and 7 genes.

- chorismate + L-glutamine => anthranilate + L-glutamate + H+ + Pyruvate in the cytosol. anthranilate synthase (EC 4.1.3.27), encoded by CLST_RS09430 and CLST_RS09435.
- anthranilate + 5-Phospho-alpha-D-ribose 1-diphosphate => Diphosphate + N-(5-Phospho-D-ribosyl)anthranilate in the cytosol. anthranilate phosphoribosyltransferase (EC 2.4.2.18), encoded by CLST_RS09425.
- N-(5-Phospho-D-ribosyl)anthranilate <=> 1-(2-Carboxyphenylamino)-1-deoxy-D-ribulose 5-phosphate in the cytosol. phosphoribosylanthranilate isomerase (EC 5.3.1.24), encoded by CLST_RS09415.
- 1-(2-Carboxyphenylamino)-1-deoxy-D-ribulose 5-phosphate + H+ => C-(3-Indolyl)-glycerol 3-phosphate + CO2 + H2O in the cytosol. indole-3-glycerol-phosphate synthase (EC 4.1.1.48), encoded by CLST_RS09420.
- C-(3-Indolyl)-glycerol 3-phosphate + L-serine => Glyceraldehyde 3-phosphate + H2O + L-tryptophan in the cytosol. tryptophan synthase (indoleglycerol phosphate) (EC 4.2.1.20), encoded by CLST_RS09410 and CLST_RS09405.
- C-(3-Indolyl)-glycerol 3-phosphate <=> Glyceraldehyde 3-phosphate + Indole in the cytosol. (1S,2R)-1-C-(indol-3-yl)glycerol 3-phosphate (EC 4.2.1.20), encoded by CLST_RS09405 and CLST_RS09410.
- Indole + L-serine => H2O + L-tryptophan in the cytosol. tryptophan synthase (indole) (EC 4.2.1.122, 4.2.1.20), encoded by CLST_RS09405 and CLST_RS09410.
- chorismate + Ammonium => anthranilate + H2O + H+ + Pyruvate in the cytosol. anthranilate synthase 2 (EC 4.1.3.27), encoded by CLST_RS09430 and CLST_RS09435.

Genes: CLST_RS09425, CLST_RS09430, CLST_RS09435, CLST_RS09420, CLST_RS09415, CLST_RS09410, CLST_RS09405